A KEGG organism pathway
Organism: Aminobacter aminovorans (Prokaryotes > Bacteria > Alphaproteobacteria > Aminobacter)
Derived from the reference map by orthology, which does not show that the pathway is active here.

[Reaction sequence 1]
1. D-Fructose 6-phosphate => D-Glucosamine 6-phosphate. L-Glutamine + D-Fructose 6-phosphate <=> L-Glutamate + D-Glucosamine 6-phosphate (R00768, EC 2.6.1.16). Catalysed by glutamine---fructose-6-phosphate transaminase (isomerizing): AA2016_0483, AA2016_3706.
2. D-Glucosamine 6-phosphate <=> alpha-D-Glucosamine 1-phosphate. alpha-D-Glucosamine 1-phosphate <=> D-Glucosamine 6-phosphate (R02060, EC 5.4.2.10). Catalysed by phosphoglucosamine mutase: AA2016_1387.
3. alpha-D-Glucosamine 1-phosphate => N-Acetyl-alpha-D-glucosamine 1-phosphate. Acetyl-CoA + alpha-D-Glucosamine 1-phosphate <=> CoA + N-Acetyl-alpha-D-glucosamine 1-phosphate (R05332, EC 2.3.1.157). Catalysed by bifunctional UDP-N-acetylglucosamine pyrophosphorylase / glucosamine-1-phosphate N-acetyltransferase: AA2016_3707.
4. N-Acetyl-alpha-D-glucosamine 1-phosphate => UDP-N-acetyl-alpha-D-glucosamine. UTP + N-Acetyl-alpha-D-glucosamine 1-phosphate <=> Diphosphate + UDP-N-acetyl-alpha-D-glucosamine (R00416, EC 2.7.7.23). Catalysed by bifunctional UDP-N-acetylglucosamine pyrophosphorylase / glucosamine-1-phosphate N-acetyltransferase: AA2016_3707.
5. UDP-N-acetyl-alpha-D-glucosamine => UDP-N-acetyl-3-(1-carboxyvinyl)-D-glucosamine. Phosphoenolpyruvate + UDP-N-acetyl-alpha-D-glucosamine <=> UDP-N-acetyl-3-(1-carboxyvinyl)-D-glucosamine + Orthophosphate (R00660, EC 2.5.1.7). Catalysed by UDP-N-acetylglucosamine 1-carboxyvinyltransferase: AA2016_4796, AA2016_5236.
6. UDP-N-acetyl-3-(1-carboxyvinyl)-D-glucosamine => UDP-N-acetylmuramate. UDP-N-acetylmuramate + NAD+ <=> UDP-N-acetyl-3-(1-carboxyvinyl)-D-glucosamine + NADH + H+ (R03191, EC 1.3.1.98). Catalysed by UDP-N-acetylmuramate dehydrogenase: AA2016_2810. Alternatively: UDP-N-acetylmuramate + NADP+ <=> UDP-N-acetyl-3-(1-carboxyvinyl)-D-glucosamine + NADPH + H+ (R03192, EC 1.3.1.98). Catalysed by UDP-N-acetylmuramate dehydrogenase: AA2016_2810.

[Reaction sequence 2]
1. 1,6-Anhydro-N-acetyl-beta-muramate => N-Acetylmuramic acid 6-phosphate. ATP + 1,6-Anhydro-N-acetyl-beta-muramate + H2O <=> ADP + N-Acetylmuramic acid 6-phosphate (R12755, EC 2.7.1.170). Catalysed by anhydro-N-acetylmuramic acid kinase: AA2016_4788.
2. N-Acetylmuramic acid 6-phosphate => N-Acetylmuramate. N-Acetylmuramic acid 6-phosphate + H2O <=> N-Acetylmuramate + Orthophosphate (R11785, EC 3.1.3.105). Catalysed by N-acetyl-D-muramate 6-phosphate phosphatase: AA2016_1633.
3. N-Acetylmuramate => N-Acetylmuramic acid alpha-1-phosphate. N-Acetylmuramate + ATP <=> N-Acetylmuramic acid alpha-1-phosphate + ADP (R11024, EC 2.7.1.221). Catalysed by N-acetylmuramate 1-kinase: AA2016_0761.
4. N-Acetylmuramic acid alpha-1-phosphate => UDP-N-acetylmuramate. N-Acetylmuramic acid alpha-1-phosphate + UTP <=> UDP-N-acetylmuramate + Diphosphate (R11025, EC 2.7.7.99). Catalysed by N-acetyl-alpha-D-muramate 1-phosphate uridylyltransferase: AA2016_0760.

[Reaction sequence 3]
1. alpha-D-Glucose => alpha-D-Glucose 6-phosphate. ATP + alpha-D-Glucose <=> ADP + alpha-D-Glucose 6-phosphate (R01786, EC 2.7.1.2). Catalysed by glucokinase: AA2016_0697.
2. alpha-D-Glucose 6-phosphate <=> D-Glucose 1-phosphate. D-Glucose 1-phosphate <=> alpha-D-Glucose 6-phosphate (R00959, EC 5.4.2.2). Catalysed by phosphoglucomutase: AA2016_4740; phosphomannomutase / phosphoglucomutase: AA2016_4731.
3. D-Glucose 1-phosphate <=> UDP-glucose. UTP + D-Glucose 1-phosphate <=> Diphosphate + UDP-glucose (R00289, EC 2.7.7.9). Catalysed by UTP--glucose-1-phosphate uridylyltransferase: AA2016_1060, AA2016_2021.

[Reaction sequence 4]
1. UDP-glucose => UDP-glucuronate. UDP-glucose + H2O + 2 NAD+ <=> UDP-glucuronate + 2 NADH + 2 H+ (R00286, EC 1.1.1.22). Catalysed by UDPglucose 6-dehydrogenase: AA2016_0823, AA2016_1051.
2. UDP-glucuronate <=> UDP-D-galacturonate (R01385, EC 5.1.3.6). Catalysed by UDP-glucuronate 4-epimerase: AA2016_4766.

[Further reactions]
- UDP-glucuronate => UDP-D-xylose. UDP-glucuronate <=> UDP-D-xylose + CO2 (R01384, EC 4.1.1.35). Catalysed by UDP-glucuronate decarboxylase: AA2016_5300.
- D-Mannose 6-phosphate <=> D-Mannose 1-phosphate (R01818, EC 5.4.2.8). Catalysed by phosphomannomutase / phosphoglucomutase: AA2016_4731.
- UDP-glucose <=> UDP-alpha-D-galactose (R00291, EC 5.1.3.2). Catalysed by UDP-glucose 4-epimerase: AA2016_5287.
- N-Acetyl-D-mannosamine => N-Acetyl-D-mannosamine 6-phosphate. ATP + N-Acetyl-D-mannosamine <=> ADP + N-Acetyl-D-mannosamine 6-phosphate (R02705, EC 2.7.1.60). Catalysed by N-acetylmannosamine-6-phosphate 2-epimerase / N-acetylmannosamine kinase: AA2016_5529.
- N-Acetyl-D-mannosamine 6-phosphate <=> N-Acetyl-D-glucosamine 6-phosphate. N-Acetyl-D-glucosamine 6-phosphate <=> N-Acetyl-D-mannosamine 6-phosphate (R02087, EC 5.1.3.9). Catalysed by N-acylglucosamine-6-phosphate 2-epimerase: AA2016_5530; N-acetylmannosamine-6-phosphate 2-epimerase / N-acetylmannosamine kinase: AA2016_5529.
- N-Acetyl-D-glucosamine 6-phosphate => D-Glucosamine 6-phosphate. N-Acetyl-D-glucosamine 6-phosphate + H2O <=> D-Glucosamine 6-phosphate + Acetate (R02059, EC 3.5.1.25). Catalysed by N-acetylglucosamine-6-phosphate deacetylase: AA2016_0484.
- N-Acetyl-D-glucosamine => N-Acetyl-alpha-D-glucosamine 1-phosphate. N-Acetyl-D-glucosamine + ATP <=> N-Acetyl-alpha-D-glucosamine 1-phosphate + ADP (R08968, EC 2.7.1.162, 2.7.1.-). Catalysed by N-acetylmuramate 1-kinase: AA2016_0761.
- D-Glucosamine => D-Glucosamine 6-phosphate. ATP + D-Glucosamine <=> ADP + D-Glucosamine 6-phosphate (R01961, EC 2.7.1.8). Catalysed by glucosamine kinase: AA2016_0481, AA2016_4795.
- Chitobiose => N-Acetyl-D-glucosamine. Chitobiose + H2O <=> 2 N-Acetyl-D-glucosamine (R00022, EC 3.2.1.52). Catalysed by beta-N-acetylhexosaminidase: AA2016_0161, AA2016_0352.
- N-Acetylmuramic acid 6-phosphate <=> N-Acetyl-D-glucosamine 6-phosphate. (R)-Lactate + N-Acetyl-D-glucosamine 6-phosphate <=> N-Acetylmuramic acid 6-phosphate + H2O (R08555, EC 4.2.1.126). Catalysed by N-acetylmuramic acid 6-phosphate etherase: AA2016_0480, AA2016_4794.
- alpha-D-Glucose 6-phosphate <=> beta-D-Fructose 6-phosphate (R02740, EC 5.3.1.9). Catalysed by glucose-6-phosphate isomerase: AA2016_5383.
- alpha-D-Glucose 6-phosphate <=> D-Fructose 6-phosphate (R13199, EC 5.3.1.9). Catalysed by glucose-6-phosphate isomerase: AA2016_5383.
- D-Glucose 1-phosphate <=> ADP-glucose. ATP + D-Glucose 1-phosphate <=> Diphosphate + ADP-glucose (R00948, EC 2.7.7.27). Catalysed by glucose-1-phosphate adenylyltransferase: AA2016_4742.
- D-Glucose 1-phosphate => dTDP-glucose. dTTP + D-Glucose 1-phosphate <=> Diphosphate + dTDP-glucose (R02328, EC 2.7.7.24). Catalysed by glucose-1-phosphate thymidylyltransferase: AA2016_1288.
- D-Mannose => D-Mannose 6-phosphate. Protein N(pi)-phospho-L-histidine + D-Mannose <=> Protein histidine + D-Mannose 6-phosphate (R02630, EC 2.7.1.191). Catalysed by mannose PTS system EIIA component: AA2016_0765.
- D-Fructose => D-Fructose 6-phosphate. ATP + D-Fructose <=> ADP + D-Fructose 6-phosphate (R00760, EC 2.7.1.4). Catalysed by fructokinase: AA2016_4750.

This pathway is Amino sugar and nucleotide sugar metabolism - Aminobacter aminovorans.
KEGG pathway aak00520
Class: Metabolism > Glycan biosynthesis and metabolism

[Modules complete in this genome]
- UDP-Glc biosynthesis, Glc => UDP-Glc (M00549)
- UDP-GlcNAc biosynthesis, prokaryotes, Fru-6P => UDP-GlcNAc (M00909)
- UDP-MurNAc biosynthesis, Fru-6P => UDP-MurNAc (M00995)
- UDP-GlcA/GalA biosynthesis, UDP-Glc => UDP-GlcA => UDP-GalA (M00999)
- UDP-MurNAc biosynthesis, anhMurNAc => UDP-MurNAc (M00996)
